# RNA biosynthesis > transcriptional regulation > transcriptional co-regulator (Pirin)

Organism: Zoysia japonica ssp. nagirizaki
Source: MapMan bin assignment (PLAZA 5.0)

Genes assigned to this bin (5):
Zjn_sc00014.1.g09890.1.sm.mkhc, Zjn_sc00081.1.g00140.1.am.mkhc, Zjn_sc00008.1.g09580.1.sm.mkhc, Zjn_sc07291.1.g00010.1.am.mk, Zjn_sc00134.1.g00040.1.sm.mkhc

Identifier: 15.5.54
Parent bin: RNA biosynthesis > transcriptional regulation
